Pathway: O-Antigen nucleotide sugar biosynthesis - Enterobacter hormaechei subsp. hormaechei
KEGG pathway eclz00541
Organism: Enterobacter hormaechei subsp. hormaechei (Prokaryotes > Bacteria > Enterobacteria > Enterobacter)
Derived from the reference map by orthology, which does not show that the pathway is active here.
Class: Metabolism > Glycan biosynthesis and metabolism

ADP-LDmanHep biosynthesis, sedoheptulose-7P => ADP-LDmanHep (module M00064, complete in this genome)
Step 1: Sedoheptulose 7-phosphate <=> D-glycero-beta-D-manno-Heptose 7-phosphate (R05645, EC 5.3.1.28). Catalysed by D-sedoheptulose 7-phosphate isomerase: gmhA (LI64_04500).
Step 2: D-glycero-beta-D-manno-Heptose 7-phosphate => D-glycero-beta-D-manno-Heptose 1,7-bisphosphate. ATP + D-glycero-beta-D-manno-Heptose 7-phosphate <=> ADP + D-glycero-beta-D-manno-Heptose 1,7-bisphosphate (R05646, EC 2.7.1.167). Catalysed by D-beta-D-heptose 7-phosphate kinase / D-beta-D-heptose 1-phosphate adenosyltransferase: LI64_18335.
Step 3: D-glycero-beta-D-manno-Heptose 1,7-bisphosphate => D-glycero-beta-D-manno-Heptose 1-phosphate. D-glycero-beta-D-manno-Heptose 1,7-bisphosphate + H2O <=> D-glycero-beta-D-manno-Heptose 1-phosphate + Orthophosphate (R05647, EC 3.1.3.82). Catalysed by D-glycero-D-manno-heptose 1,7-bisphosphate phosphatase: LI64_04400.
Step 4: D-glycero-beta-D-manno-Heptose 1-phosphate => ADP-D-glycero-beta-D-manno-heptose. ATP + D-glycero-beta-D-manno-Heptose 1-phosphate <=> Diphosphate + ADP-D-glycero-beta-D-manno-heptose (R05644, EC 2.7.7.70). Catalysed by D-beta-D-heptose 7-phosphate kinase / D-beta-D-heptose 1-phosphate adenosyltransferase: LI64_18335.
Step 5: ADP-D-glycero-beta-D-manno-heptose <=> ADP-L-glycero-beta-D-manno-heptose (R05176, EC 5.1.3.20). Catalysed by ADP-L-glycero-D-manno-heptose 6-epimerase: rfaD (LI64_00805).

CMP-KDO biosynthesis, ribulose-5P => CMP-KDO (module M00063, complete in this genome)
Step 1: D-Ribulose 5-phosphate <=> D-Arabinose 5-phosphate. D-Arabinose 5-phosphate <=> D-Ribulose 5-phosphate (R01530, EC 5.3.1.13). Catalysed by arabinose-5-phosphate isomerase: LI64_19150.
Step 2: D-Arabinose 5-phosphate => 3-Deoxy-D-manno-octulosonate 8-phosphate. 3-Deoxy-D-manno-octulosonate 8-phosphate + Orthophosphate <=> Phosphoenolpyruvate + D-Arabinose 5-phosphate + H2O (R03254, EC 2.5.1.55). Catalysed by 2-dehydro-3-deoxyphosphooctonate aldolase (KDO 8-P synthase): LI64_12370.
Step 3: 3-Deoxy-D-manno-octulosonate 8-phosphate => 3-Deoxy-D-manno-octulosonate. 3-Deoxy-D-manno-octulosonate 8-phosphate + H2O <=> 3-Deoxy-D-manno-octulosonate + Orthophosphate (R03350, EC 3.1.3.45). Catalysed by 3-deoxy-D-manno-octulosonate 8-phosphate phosphatase (KDO 8-P phosphatase): LI64_19155.
Step 4: 3-Deoxy-D-manno-octulosonate => CMP-3-deoxy-D-manno-octulosonate. CTP + 3-Deoxy-D-manno-octulosonate <=> Diphosphate + CMP-3-deoxy-D-manno-octulosonate (R03351, EC 2.7.7.38). Catalysed by 3-deoxy-manno-octulosonate cytidylyltransferase (CMP-KDO synthetase): LI64_07860.

dTDP-D-Fuc4NAc biosynthesis, Glc-1P => dTDP-D-Fuc4NAc (module M01025, complete in this genome)
Step 1: D-Glucose 1-phosphate => dTDP-glucose. dTTP + D-Glucose 1-phosphate <=> Diphosphate + dTDP-glucose (R02328, EC 2.7.7.24). Catalysed by glucose-1-phosphate thymidylyltransferase: LI64_13850.
Step 2: dTDP-glucose => dTDP-4-oxo-6-deoxy-D-glucose. dTDP-glucose <=> dTDP-4-oxo-6-deoxy-D-glucose + H2O (R06513, EC 4.2.1.46). Catalysed by dTDP-glucose 4,6-dehydratase: LI64_13855.
Step 3: dTDP-4-oxo-6-deoxy-D-glucose => dTDP-4-amino-4,6-dideoxy-D-galactose. dTDP-4-amino-4,6-dideoxy-D-galactose + 2-Oxoglutarate <=> dTDP-4-oxo-6-deoxy-D-glucose + L-Glutamate (R04438, EC 2.6.1.59). Catalysed by dTDP-4-amino-4,6-dideoxygalactose transaminase: LI64_00925.
Step 4: dTDP-4-amino-4,6-dideoxy-D-galactose => dTDP-4-acetamido-4,6-dideoxy-alpha-D-galactose. Acetyl-CoA + dTDP-4-amino-4,6-dideoxy-D-galactose <=> CoA + dTDP-4-acetamido-4,6-dideoxy-alpha-D-galactose (R10142, EC 2.3.1.210). Catalysed by dTDP-4-amino-4,6-dideoxy-D-galactose acyltransferase: LI64_00920.

GDP-L-Fuc biosynthesis, GDP-Man => GDP-L-Fuc (module M01016, complete in this genome)
Step 1: GDP-mannose => GDP-4-dehydro-6-deoxy-D-mannose. GDP-mannose <=> GDP-4-dehydro-6-deoxy-D-mannose + H2O (R00888, EC 4.2.1.47). Catalysed by GDPmannose 4,6-dehydratase: LI64_13960.
Step 2: GDP-4-dehydro-6-deoxy-D-mannose => GDP-L-fucose. GDP-L-fucose + NADP+ <=> GDP-4-dehydro-6-deoxy-D-mannose + NADPH + H+ (R05692, EC 1.1.1.271). Catalysed by GDP-L-fucose synthase: LI64_13955.

UDP-ManNAcA biosynthesis, UDP-GlcNAc => UDP-ManNAcA (module M01014, complete in this genome)
Step 1: UDP-N-acetyl-alpha-D-glucosamine <=> UDP-N-acetyl-D-mannosamine (R00420, EC 5.1.3.14). Catalysed by UDP-N-acetylglucosamine 2-epimerase (non-hydrolysing): LI64_00910.
Step 2: UDP-N-acetyl-D-mannosamine => UDP-N-acetyl-D-mannosaminouronate. UDP-N-acetyl-D-mannosamine + 2 NAD+ + H2O <=> UDP-N-acetyl-D-mannosaminouronate + 2 NADH + 2 H+ (R03317, EC 1.1.1.336). Catalysed by UDP-N-acetyl-D-mannosaminuronic acid dehydrogenase: wecC (LI64_00915).

GDP-DDmanHep biosynthesis, sedoheptulose-7P => GDP-DDmanHep (module M01028, partly present)
Step 1: Sedoheptulose 7-phosphate <=> D-glycero-alpha-D-manno-Heptose 7-phosphate (R09769, EC 5.3.1.28). Catalysed by D-sedoheptulose 7-phosphate isomerase: gmhA.
Step 2: D-glycero-alpha-D-manno-Heptose 7-phosphate => D-glycero-alpha-D-manno-Heptose 1,7-bisphosphate. Reaction R09770. No gene is listed for this step.
Step 3: D-glycero-alpha-D-manno-Heptose 1,7-bisphosphate => D-glycero-alpha-D-manno-Heptose 1-phosphate. D-glycero-alpha-D-manno-Heptose 1,7-bisphosphate + H2O <=> D-glycero-alpha-D-manno-Heptose 1-phosphate + Orthophosphate (R09771, EC 3.1.3.83). Catalysed by D-glycero-D-manno-heptose 1,7-bisphosphate phosphatase: LI64_04400.
Step 4: D-glycero-alpha-D-manno-Heptose 1-phosphate => GDP-D-glycero-alpha-D-manno-heptose. Reaction R09772. No gene is listed for this step.

Further reactions
  UDP-glucose => UDP-glucuronate. UDP-glucose + H2O + 2 NAD+ <=> UDP-glucuronate + 2 NADH + 2 H+ (R00286, EC 1.1.1.22). Catalysed by UDPglucose 6-dehydrogenase: LI64_13845.
  D-Mannose 1-phosphate <=> GDP-mannose. GTP + D-Mannose 1-phosphate <=> Diphosphate + GDP-mannose (R00885, EC 2.7.7.13). Catalysed by mannose-1-phosphate guanylyltransferase: cpsB (LI64_13940).
  D-Glucose 1-phosphate <=> UDP-glucose. UTP + D-Glucose 1-phosphate <=> Diphosphate + UDP-glucose (R00289, EC 2.7.7.9). Catalysed by UTP--glucose-1-phosphate uridylyltransferase: LI64_12235, LI64_13905.
  N-Acetyl-alpha-D-glucosamine 1-phosphate => UDP-N-acetyl-alpha-D-glucosamine. UTP + N-Acetyl-alpha-D-glucosamine 1-phosphate <=> Diphosphate + UDP-N-acetyl-alpha-D-glucosamine (R00416, EC 2.7.7.23). Catalysed by bifunctional UDP-N-acetylglucosamine pyrophosphorylase / glucosamine-1-phosphate N-acetyltransferase: glmU (LI64_21880).

Compounds on the reference map, across all species
UDP-glucose; UDP-N-acetyl-alpha-D-glucosamine; GDP-mannose; D-Glucose 1-phosphate; CMP-N-acetylneuraminate; UDP-glucuronate; D-Ribulose 5-phosphate; UDP-N-acetyl-D-galactosamine; N-Acetylneuraminate; D-Mannose 6-phosphate; GDP-L-fucose; CDP-glucose; D-Mannose 1-phosphate; N-Acetyl-D-mannosamine; dTDP-4-dehydro-beta-L-rhamnose; dTDP-glucose; Ferricytochrome b5; Ferrocytochrome b5; D-Arabinose 5-phosphate; UDP-N-acetyl-D-mannosamine; 3-Deoxy-D-manno-octulosonate; CDP-4-dehydro-6-deoxy-D-glucose; GDP-4-dehydro-6-deoxy-D-mannose; CDP-abequose; UDP-L-rhamnose; UDP-L-iduronate; GDP-6-deoxy-D-talose; GDP-6-deoxy-D-mannose; dTDP-6-deoxy-beta-L-talose; dTDP-L-rhamnose; N-Glycoloyl-neuraminate; CDP-3,6-dideoxy-D-glucose; CDP-3,6-dideoxy-D-mannose; CMP-N-glycoloylneuraminate; UDP-4-dehydro-6-deoxy-D-glucose; CMP-3-deoxy-D-manno-octulosonate; N-Acetyl-D-mannosamine 6-phosphate; dTDP-4-amino-4,6-dideoxy-D-glucose; CDP-4-dehydro-3,6-dideoxy-D-glucose; dTDP-4-amino-4,6-dideoxy-D-galactose; 3-Deoxy-D-manno-octulosonate 8-phosphate; N-Acetyl-alpha-D-glucosamine 1-phosphate; UDP-N-acetyl-2-amino-2-deoxy-D-glucuronate; UDP-2-acetamido-4-dehydro-2,6-dideoxyglucose; UDP-2-acetamido-4-amino-2,4,6-trideoxy-alpha-D-glucose; Sedoheptulose 7-phosphate; dTDP-4-acetamido-4,6-dideoxy-D-glucose; UDP-N-acetyl-D-mannosaminouronate; N-Acetylneuraminate 9-phosphate; ADP-D-glycero-beta-D-manno-heptose; ADP-L-glycero-beta-D-manno-heptose; dTDP-D-fucose; D-glycero-beta-D-manno-Heptose 7-phosphate; D-glycero-beta-D-manno-Heptose 1-phosphate; D-glycero-beta-D-manno-Heptose 1,7-bisphosphate; dTDP-4-oxo-6-deoxy-D-glucose; dTDP-3-oxo-6-deoxy-D-glucose; dTDP-3-amino-3,6-dideoxy-D-glucose; UDP-N-acetyl-D-galactosaminuronic acid; UDP-L-Ara4N; UDP-L-Ara4FN; UDP-L-Ara4O; Undecaprenyl phosphate alpha-L-Ara4FN; Undecaprenyl phosphate alpha-L-Ara4N; CDP-4-dehydro-3,6-dideoxy-D-glucose epimer; CDP-ascarylose; UDP-4-keto-rhamnose; UDP-2,3-diacetamido-2,3-dideoxy-alpha-D-glucuronate; UDP-2,3-diacetamido-2,3-dideoxy-alpha-D-mannuronate; UDP-2-acetamido-2,6-dideoxy-beta-L-arabino-hexos-4-ulose; D-glycero-alpha-D-manno-Heptose 7-phosphate; D-glycero-alpha-D-manno-Heptose 1,7-bisphosphate; D-glycero-alpha-D-manno-Heptose 1-phosphate; GDP-D-glycero-alpha-D-manno-heptose; dTDP-3-amino-3,6-dideoxy-alpha-D-galactopyranose; dTDP-3-dehydro-6-deoxy-alpha-D-galactopyranose; UDP-4-amino-4,6-dideoxy-N-acetyl-beta-L-altrosamine; UDP-2,4-bis(acetamido)-2,4,6-trideoxy-beta-L-altropyranose; 2,4-Bis(acetamido)-2,4,6-trideoxy-beta-L-altropyranose; Pseudaminic acid; CMP-pseudaminic acid; dTDP-3-acetamido-3,6-dideoxy-alpha-D-galactopyranose; UDP-N,N'-diacetylbacillosamine; UDP-2-acetamido-3-amino-2,3-dideoxy-alpha-D-glucuronate; UDP-2-acetamido-2-deoxy-alpha-D-ribo-hex-3-uluronate; dTDP-4-acetamido-4,6-dideoxy-alpha-D-galactose; N,N'-Diacetyllegionaminate; CMP-N,N'-diacetyllegionaminate; 2,4-Diacetamido-2,4,6-trideoxy-D-mannopyranose; GDP-4-dehydro-3,6-dideoxy-alpha-D-mannose; GDP-beta-L-colitose; GDP-4-amino-4,6-dideoxy-alpha-D-mannose; GDP-4-acetamido-4,6-dideoxy-alpha-D-mannose; dTDP-alpha-D-fucofuranose; UDP-2-acetamido-2,6-dideoxy-beta-L-talose; UDP-2-acetamido-2,6-dideoxy-beta-L-lyxo-4-hexulose; UDP-N-acetyl-beta-L-fucosamine; 3-Deoxy-D-glycero-D-galacto-non-2-ulopyranosonate; 3-Deoxy-D-glycero-D-galacto-non-2-ulopyranosonate 9-phosphate; CMP-3-deoxy-D-glycero-D-galacto-non-2-ulopyranosonate; UDP-2-acetamido-2-deoxy-alpha-D-galacturonamide; UDP-2,3-dideoxy-2-acetamido-3-acetamidino-alpha-D-mannuronic acid; UDP-2-acetamido-4-(D-alanylamino)-2,4,6-trideoxy-alpha-D-glucopyranose; UDP-2-acetamido-4-(D-alanylamino)-2,4,6-trideoxy-alpha-D-mannopyranose; 2-Acetamido-4-(D-alanylamino)-2,4,6-trideoxy-D-mannopyranose; 5-N-Acetyl-7-N-(D-alanyl)-legionaminic acid; CMP-5-N-acetyl-7-N-(D-alanyl)-legionaminic acid; UDP-2,4-diacetamido-2,4,6-trideoxy-beta-L-idose; UDP-2,4-diacetamido-2,4,6-trideoxy-beta-L-gulose; 2,4-Diacetamido-2,4,6-trideoxy-beta-L-gulose; 5,7-Diacetamido-3,5,7,9-tetradeoxy-L-glycero-D-galacto-non-2-ulosonic acid; CMP-5,7-diacetamido-3,5,7,9-tetradeoxy-L-glycero-D-galacto-non-2-ulosonic acid; dTDP-3-acetamido-3,6-dideoxy-alpha-D-glucose; UDP-2-acetamido-2,6-dideoxy-alpha-D-galactose; UDP-2-acetamido-2,6-dideoxy-alpha-D-glucose; UDP-2,6-dideoxy-2-acetamidino-beta-L-galactose; UDP-4-amino-4,6-dideoxy-N-acetyl-beta-L-idosamine; GDP-N-formyl-alpha-D-perosamine; UDP-2-acetamido-4-amino-2,4,6-trideoxy-D-galactose; UDP-2-acetamido-2-deoxy-L-altruronic acid; UDP-N-acetyl-alpha-D-xylosamine; UDP-yelosamine

Modules complete in this genome
  CMP-KDO biosynthesis, ribulose-5P => CMP-KDO (M00063)
  ADP-LDmanHep biosynthesis, sedoheptulose-7P => ADP-LDmanHep (M00064)
  GDP-L-Fuc biosynthesis, GDP-Man => GDP-L-Fuc (M01016)
  UDP-ManNAcA biosynthesis, UDP-GlcNAc => UDP-ManNAcA (M01014)
  dTDP-D-Fuc4NAc biosynthesis, Glc-1P => dTDP-D-Fuc4NAc (M01025)

Related pathways
  Pentose phosphate pathway; Fructose and mannose metabolism; Amino sugar and nucleotide sugar metabolism; Lipopolysaccharide biosynthesis
